Pathway: Peroxisome - yeast - Glarea lozoyensis
KEGG pathway glz04149
Organism: Glarea lozoyensis (Eukaryotes > Fungi > Ascomycetes > Leotiomycetes)
Derived from the reference map by orthology, which does not show that the pathway is active here.
Class: Cellular Processes > Transport and catabolism

Peroxisomes are dynamic organelles essential for fatty acid beta-oxidation and hydrogen peroxide detoxification. Biogenesis occurs via two co-existing pathways. In growth and division, pre-existing peroxisomes import PMPs post-translationally from the cytosol, mainly via the Pex19-Pex3 system (direct pathway). Matrix proteins are imported via PTS1 (receptor Pex5) or PTS2 (Pex7 with co-receptor). Receptors recycle via mono-ubiquitination and the AAA ATPases Pex1/Pex6. Peroxisome elongation and fission are driven by the Pex11 family proteins, Fis1, and Dnm1. In de novo biogenesis (when peroxisomes are absent), certain PMPs insert into the ER (via Sec61 or GET pathway), sort to pre-peroxisomal ER domains, and bud as pre-peroxisomal vesicles (ppVs). Distinct ppV populations fuse to form import-competent peroxisomes. The Pex30 family proteins help regulate ER shaping and ppV formation. Pex11 and Pex30 family proteins also mediate peroxisome-organelle membrane contact sites. The system is highly flexible, allowing rapid adaptation to metabolic needs.

Genes:
  GLAREA_05545: Preprotein translocase SecY subunit [K10956]
  GLAREA_07307: Preprotein translocase SecE subunit [K07342]
  GLAREA_04482: P-loop containing nucleoside triphosphate hydrolase [K01551; EC 7.3.2.7, 7.3.-.-]
  GLAREA_10415: hypothetical protein [K28906]
  GLAREA_07029: hypothetical protein [K28907]
  GLAREA_04078: hypothetical protein [K28992]
  GLAREA_07068: hypothetical protein [K17279]
  GLAREA_09139: hypothetical protein [K13335]
  GLAREA_07106: hypothetical protein [K13336]
  GLAREA_09006: hypothetical protein [K13337]
  GLAREA_05707: TPR-like protein [K13342]
  GLAREA_03907: WD40 repeat-like protein [K13341]
  GLAREA_05568: hypothetical protein [K28910]
  GLAREA_03115: hypothetical protein [K13343]
  GLAREA_07535: SH3-domain-containing protein [K13344]
  GLAREA_07818: hypothetical protein [K28901]
  GLAREA_08456: hypothetical protein [K06664; EC 2.3.2.27, 2.3.2.36]
  GLAREA_04955: RING/U-box [K13346; EC 2.3.2.27]
  GLAREA_04669: RING/U-box [K13345]
  GLAREA_01843: UBC-like protein [K10689; EC 2.3.2.23]
  GLAREA_04869: P-loop containing nucleoside triphosphate hydrolase [K13338; EC 3.6.4.-]
  GLAREA_12264: P-loop containing nucleoside triphosphate hydrolase [K13339; EC 3.6.4.-]
  GLAREA_01366: hypothetical protein [K13352]
  GLAREA_04016: TPR-like protein [K17969]
  GLAREA_07638: WD40 repeat-like protein [K17970]
  GLAREA_05624: P-loop containing nucleoside triphosphate hydrolase [K17065; EC 3.6.5.5]
  GLAREA_02974: P-loop containing nucleoside triphosphate hydrolase [K06030; EC 3.6.5.-]
  GLAREA_12449: hypothetical protein [K17775]
  GLAREA_03869: Acetyl-CoA synthetase-like protein [K01897; EC 6.2.1.3]
  GLAREA_10938: Acetyl-CoA synthetase-like protein [K01897; EC 6.2.1.3]
  GLAREA_12631: Acetyl-CoA synthetase-like protein [K01897; EC 6.2.1.3]
  GLAREA_00676: Acyl-CoA dehydrogenase C-terminal [K00232; EC 1.3.3.6]
  GLAREA_12633: NAD(P)-binding Rossmann-fold containing protein [K14729; EC 4.2.1.-, 1.1.1.-]
  GLAREA_00956: Thiolase-like protein [K07513; EC 2.3.1.16]
  GLAREA_01748: Thiolase-like protein [K07513; EC 2.3.1.16]
  GLAREA_07653: Thiolase-like protein [K07513; EC 2.3.1.16]
  GLAREA_09454: Thiolase-like protein [K07513; EC 2.3.1.16]
  GLAREA_03268: Heme-dependent catalase-like protein [K03781; EC 1.11.1.6]
  GLAREA_05744: Heme-dependent catalase-like protein [K03781; EC 1.11.1.6]
  GLAREA_05931: Heme-dependent catalase-like protein [K03781; EC 1.11.1.6]
  GLAREA_05963: Heme-dependent catalase-like protein [K03781; EC 1.11.1.6]
  GLAREA_07374: Heme-dependent catalase-like protein [K03781; EC 1.11.1.6]
  GLAREA_07949: Heme-dependent catalase-like protein [K03781; EC 1.11.1.6]
  GLAREA_10263: Heme-dependent catalase-like protein [K03781; EC 1.11.1.6]
  GLAREA_11042: Heme-dependent catalase-like protein [K03781; EC 1.11.1.6]
  GLAREA_01047: ClpP/crotonase [K13239; EC 5.3.3.8]
  GLAREA_01446: ClpP/crotonase [K13239; EC 5.3.3.8]
  GLAREA_11191: NAD(P)-binding Rossmann-fold containing protein [K13237; EC 1.3.1.124]
  GLAREA_01972: CoA-dependent acyltransferase [K00624; EC 2.3.1.7]
  GLAREA_08739: CoA-dependent acyltransferase [K00624; EC 2.3.1.7]
  GLAREA_08993: Acetyl-CoA synthetase-like protein [K22133; EC 6.2.1.8]
  GLAREA_09680: Isocitrate/Isopropylmalate dehydrogenase-like protein [K00031; EC 1.1.1.42]
  GLAREA_03030: Thiamin diphosphate-binding fold (THDP-binding) [K12261; EC 4.1.2.63]
  GLAREA_10712: alpha/beta-Hydrolase [K28998; EC 3.1.1.1]
  GLAREA_12199: alpha/beta-Hydrolase [K28998; EC 3.1.1.1]
  GLAREA_03837: Citrate synthase [K01647; EC 2.3.3.1]
  GLAREA_09348: LDH C-terminal [K00026; EC 1.1.1.37]
  GLAREA_10284: LDH C-terminal [K00026; EC 1.1.1.37]
  GLAREA_01627: Malate synthase G [K01638; EC 2.3.3.9]
  GLAREA_04659: PLP-dependent transferase [K14454; EC 2.6.1.1]
  GLAREA_01173: Aconitase iron-sulfur [K01705; EC 4.2.1.36]
  GLAREA_04299: FAD/NAD(P)-binding protein [K00486; EC 1.14.13.9]
  GLAREA_04056: PLP-dependent transferase [K01760; EC 4.4.1.13]
  GLAREA_04862: 6-phosphogluconate dehydrogenase C-terminal [K00006; EC 1.1.1.8]
  GLAREA_05268: FAD/NAD(P)-binding protein [K00383; EC 1.8.1.7]
  GLAREA_02462: Glutathione S-transferase (GST), C-terminal [K29001; EC 1.8.5.1, 2.5.1.18]
  GLAREA_04147: Glutathione S-transferase (GST), C-terminal [K29001; EC 1.8.5.1, 2.5.1.18]
  GLAREA_09515: Glutathione S-transferase (GST), C-terminal [K29001; EC 1.8.5.1, 2.5.1.18]
  GLAREA_05520: P-loop containing nucleoside triphosphate hydrolase [K06944; EC 3.6.5.-]
  GLAREA_08964: hypothetical protein [K12200]
  GLAREA_03558: P-loop containing nucleoside triphosphate hydrolase [K15628; EC 7.6.2.4]
  (ALD),: peroxisomal long-chain fatty acid import protein [EC:7.6.2.4]
  GLAREA_03749: P-loop containing nucleoside triphosphate hydrolase [K15628; EC 7.6.2.4]
  GLAREA_05441: Mitochondrial carrier [K13354]
  GLAREA_05602: Mitochondrial carrier [K13354]
  GLAREA_09843: Mitochondrial carrier [K13354]
  GLAREA_01747: Acetyl-CoA synthetase-like protein [K08745; EC 6.2.1.-]
  GLAREA_02629: Acetyl-CoA synthetase-like protein [K08745; EC 6.2.1.-]
  GLAREA_02927: Acetyl-CoA synthetase-like protein [K08745; EC 6.2.1.-]
  GLAREA_00397: hypothetical protein [K22138]
  GLAREA_02427: hypothetical protein [K22139]
  GLAREA_06312: Mitochondrial carrier [K05863]
